TRNA-queuosine biosynthesis in Brucella grignonensis

Class: tRNA modification. Proteins placed by automatic annotation (unreviewed entries).

Member: preQ1 synthase (EC 1.7.1.13). Genes: queF (CEV33_0218, A0A256FLI1)
  7-aminomethyl-7-carbaguanine + 2 NADP(+) = 7-cyano-7-carbaguanine + 2 NADPH + 3 H(+) [RHEA:13409]
Member: tRNA-guanosine(34) preQ1 transglycosylase (EC 2.4.2.29). Genes: tgt (CEV33_0108, A0A256FMX7)
  7-aminomethyl-7-carbaguanine + guanosine(34) in tRNA = 7-aminomethyl-7-carbaguanosine(34) in tRNA + guanine [RHEA:24104]
Member: S-adenosylmethionine:tRNA ribosyltransferase-isomerase (EC 2.4.99.17). Genes: queA (CEV33_0109, A0A256FMJ7)
  7-aminomethyl-7-carbaguanosine(34) in tRNA + S-adenosyl-L-methionine = epoxyqueuosine(34) in tRNA + adenine + L-methionine + 2 H(+) [RHEA:32155]
Member: epoxyqueuosine reductase (EC 1.17.99.6). Genes: queG (CEV33_0781, A0A256FGK2)
  epoxyqueuosine(34) in tRNA + AH2 = queuosine(34) in tRNA + A + H2O [RHEA:32159]
